Organism: Rickettsia montanensis str. OSU 85-930. Proteins placed by automatic annotation (unreviewed entries).

Sub-pathway: CDP-diacylglycerol from sn-glycerol 3-phosphate
Step 3 of 3: phosphatidate cytidylyltransferase (EC 2.7.7.41). Genes: MCI_00060 (H8KA13)
  a 1,2-diacyl-sn-glycero-3-phosphate + CTP + H(+) = a CDP-1,2-diacyl-sn-glycerol + diphosphate [RHEA:16229]

Pathway: CDP-diacylglycerol biosynthesis (phospholipid metabolism) in Rickettsia montanensis str. OSU 85-930.
